Anther and pollen development

Organism: Aegilops tauschii
Source: Plant Reactome R-ATA-8986768; GO: anther development (GO:0048653)

Inferred computationally, by protein orthology, from the curated rice pathway; names of forms and residue numbers follow that pathway's proteins.

Part of: Reproductive structure development

Steps (the source gives no order):

Step 1: MSP1-TPD1A complex formation
Inputs: Homologues of MSP1 + AET1Gv20293500
Outputs: MSP1-TPD1A receptor complex
Takes place in: plasma membrane
Where:
  Homologues of MSP1 = any of AET2Gv20055500, AET2Gv20189400, LOC109761437
  MSP1-TPD1A receptor complex = complex of Homologues of MSP1, AET1Gv20293500

Step 2: TDR1-TIP2 complex formation
Inputs: Homologues of TDR1 + LOC109761134
Outputs: TDR-TIP2 complex
Takes place in: nucleoplasm
Inhibited by: AET2Gv20977200
Where:
  Homologues of TDR1 = any of LOC109763414, AET6Gv20179200
  TDR-TIP2 complex = complex of Homologues of TDR1, LOC109761134

Step 3: Localization of C6
Outputs: Homologues of C6
Takes place in: extracellular region
Where:
  Homologues of C6 = any of LOC109770501, AET6Gv20257800, LOC109770500

Step 4: Localization of CP1
Outputs: Homologues of CP1
Takes place in: extracellular region
Where:
  Homologues of CP1 = any of AET5Gv20370900, AET7Gv20647700, AET2Gv21195400, LOC109765956

Step 5: Localization of DEX1
Outputs: LOC109749804
Takes place in: endoplasmic reticulum membrane

Step 6: Localization of DPW
Outputs: AET4Gv20688600
Takes place in: plastid

Step 7: Localization of RAFTIN
Outputs: Homologues of RAFTIN
Takes place in: COPII-coated ER to Golgi transport vesicle
Where:
  Homologues of RAFTIN = any of LOC109754908, LOC109754911

Genes (19): AET1Gv20293500, AET2Gv20055500, AET2Gv20189400, AET2Gv20977200, AET2Gv21195400, AET4Gv20688600, AET5Gv20370900, AET6Gv20179200, AET6Gv20257800, AET7Gv20647700, LOC109749804, LOC109754908, LOC109754911, LOC109761134, LOC109761437, LOC109763414, LOC109765956, LOC109770500, LOC109770501